Organism: Mus musculus (translated from human by orthology)
Evidence: text mining, prediction, high-throughput screens or automatic expansion of pathway diagrams; not curated as such by hand

Text-mined or predicted regulation:
- Transcription factors without a cited paper, each regulates transcription of [this gene product]: Ctcf, E2f1, E2f4, Egr1, Fos, Tfap2c [PAZAR, DoRothEA confidence D]; Esr1 [HOCOMOCO, PAZAR, DoRothEA confidence C]; Esr2 [HOCOMOCO, JASPAR, ReMap, DoRothEA confidence C]; Foxp2, Neurod1, Nfya, Nfyb, Rfx5, Sp4, Zhx1, Znf318 [ReMap, DoRothEA confidence D]; Zkscan1 [HOCOMOCO, ReMap, DoRothEA confidence C]

Target: Pip5kl1
Identifier: Q6U7H8
Protein name: Phosphatidylinositol 4-phosphate 5-kinase-like protein 1